MapMan bin: Cell cycle organisation > cytokinesis > phragmoplast microtubule organization
Species: Lonicera japonica
Database: MapMan bin assignment (PLAZA 5.0)
Identifier: 13.4.3
Parent bin: Cell cycle organisation > cytokinesis
Child terms with annotated genes: Cell cycle organisation > cytokinesis > phragmoplast microtubule organization > microtubule plus-end-tracking protein (EB1) (3); Cell cycle organisation > cytokinesis > phragmoplast microtubule organization > Kinesin-12-regulating protein kinase (TIO) (3); Cell cycle organisation > cytokinesis > phragmoplast microtubule organization > protein kinase (RUK) (1); Cell cycle organisation > cytokinesis > phragmoplast microtubule organization > microtubule-based motor protein (Kinesin-10) (3); Cell cycle organisation > cytokinesis > phragmoplast microtubule organization > microtubule-associated protein (MAP65-3) (1); Cell cycle organisation > cytokinesis > phragmoplast microtubule organization > microtubule-associated protein (MAP65-2) (1); Cell cycle organisation > cytokinesis > phragmoplast microtubule organization > phragmoplast integrity regulator (Kinesin-12) (2)

Cell cycle organisation > cytokinesis > phragmoplast microtubule organization > microtubule plus-end-tracking protein (EB1) (3):
Lj5A112T68, Lj9A462T70, Lj7C76G10

Cell cycle organisation > cytokinesis > phragmoplast microtubule organization > Kinesin-12-regulating protein kinase (TIO) (3):
- Lj3A923T57
- Lj3C889G13
- Lj3C923G18

Cell cycle organisation > cytokinesis > phragmoplast microtubule organization > protein kinase (RUK) (1):
- Lj6C668T4

Cell cycle organisation > cytokinesis > phragmoplast microtubule organization > microtubule-based motor protein (Kinesin-10) (3):
Lj6A628G38, Lj3C690T4, Lj3A687T20

Cell cycle organisation > cytokinesis > phragmoplast microtubule organization > microtubule-associated protein (MAP65-3) (1):
- Lj8C36T7

Cell cycle organisation > cytokinesis > phragmoplast microtubule organization > microtubule-associated protein (MAP65-2) (1):
Lj1C881G4

Cell cycle organisation > cytokinesis > phragmoplast microtubule organization > phragmoplast integrity regulator (Kinesin-12) (2):
- Lj6C699T8
- Lj9C361T16
